Lipopolysaccharide biosynthesis in Chryseobacterium taichungense

Class: Bacterial outer membrane biogenesis. Proteins placed by automatic annotation (unreviewed entries).

Member: 3-deoxy-8-phosphooctulonate synthase (EC 2.5.1.55). Genes: SAMN05421856_102593 (A0A1H7XQA0)
  D-arabinose 5-phosphate + phosphoenolpyruvate + H2O = 3-deoxy-alpha-D-manno-2-octulosonate-8-phosphate + phosphate [RHEA:14053]
